One subsystem of EMBL GEMs Defluviimonas alba cai42, a genome-scale metabolic model of Defluviimonas alba cai42: 22 reactions and 15 genes.
The model file names no subsystems; reactions are grouped by the subsystem or pathway that their identifiers have in BiGG, VMH, KEGG or MetaCyc, so a group may be only a fragment of its pathway.

- Acetaldehyde [extracellular space] <=> Acetaldehyde [cytosol]. Acetaldehyde reversible transport, spontaneous (no gene).
- L-Alanine [extracellular space] + H+ [extracellular space] <=> L-Alanine [cytosol] + H+ [cytosol]. L alanine reversible transport via proton symport, encoded by WP_066815422.1.
- L-Arginine [extracellular space] + H+ [extracellular space] => L-Arginine [cytosol] + H+ [cytosol]. L arganine reversible transport via proton symport, encoded by WP_066819298.1.
- Benzoate [extracellular space] <=> Benzoate [cytosol]. Benzoate transport (diffusion), spontaneous (no gene).
- CO2 [extracellular space] <=> CO2 [cytosol]. CO2 transporter via diffusion, spontaneous (no gene).
- ATP [cytosol] + H2O [cytosol] + Deoxyribose [extracellular space] => ADP [cytosol] + H+ [cytosol] + Phosphate [cytosol] + Deoxyribose [cytosol]. Deoxyribose transport via ABC system, no gene assigned.
- Ethanolamine [extracellular space] <=> Ethanolamine [cytosol]. Ethanolamine transport via diffusion  extracellular, no gene assigned.
- Glycine [extracellular space] + H+ [extracellular space] <=> Glycine [cytosol] + H+ [cytosol]. Glycine reversible transport via proton symport, encoded by WP_066815422.1.
- H2O [extracellular space] <=> H2O [cytosol]. H2O transport via diffusion, spontaneous (no gene).
- Hydrogen sulfide [extracellular space] <=> Hydrogen sulfide [cytosol]. H2St, spontaneous (no gene).
- H+ [extracellular space] + Potassium [extracellular space] => H+ [cytosol] + Potassium [cytosol]. Potassium reversible transport  via proton symport, encoded by WP_066811449.1 or WP_066813991.1 or WP_084740045.1.
- Nicotinate [extracellular space] => Nicotinate [cytosol]. Nicotinic acid transport, no gene assigned.
- Sodium [cytosol] + H+ [extracellular space] => H+ [cytosol] + Sodium [extracellular space]. Sodium proton antiporter  HNA is 11, encoded by WP_066816018.1 or WP_066816021.1 or WP_066816024.1 or WP_066816030.1 or WP_066816037.1.
- Ammonium [extracellular space] <=> Ammonium [cytosol]. Ammonia reversible transport, encoded by WP_066808793.1 or WP_066809012.1 (can also be spontaneous).
- Nitric oxide [extracellular space] <=> Nitric oxide [cytosol]. NO transport (diffusion), no gene assigned.
- O2 [extracellular space] <=> O2 [cytosol]. O2 transport  diffusion, spontaneous (no gene).
- H+ [extracellular space] + Phosphate [extracellular space] <=> H+ [cytosol] + Phosphate [cytosol]. Phosphate reversible transport via symport, encoded by WP_066809988.1.
- H+ [extracellular space] + (R)-Pantothenate [extracellular space] <=> H+ [cytosol] + (R)-Pantothenate [cytosol]. Pantothenate reversible transport via proton symport, no gene assigned.
- Pyridoxine [extracellular space] <=> Pyridoxine [cytosol]. Pyridoxine transport via diffusion, no gene assigned.
- 2 Sodium [extracellular space] + Sulfate [extracellular space] => 2 Sodium [cytosol] + Sulfate [cytosol]. SO4t4 2, encoded by WP_066811534.1.
- Spermidine [cytosol] + H+ [extracellular space] => H+ [cytosol] + Spermidine [extracellular space]. Spermidine transport out via proton antiport, encoded by WP_066810001.1.
- H+ [extracellular space] + Succinate [extracellular space] <=> H+ [cytosol] + Succinate [cytosol]. Succinate transport via proton symport, no gene assigned.

Genes: WP_066815422.1, WP_066819298.1, WP_066811449.1, WP_066813991.1, WP_084740045.1, WP_066816018.1, WP_066816021.1, WP_066816024.1, WP_066816030.1, WP_066816037.1, WP_066808793.1, WP_066809012.1, WP_066809988.1, WP_066811534.1, WP_066810001.1

Subsystem: Transport, extracellular